AGORA2 Staphylococcus lentus ERR2221130: Butanoate metabolism
Organism: Staphylococcus lentus ERR2221130
7 reactions and 6 genes.

1. (S)-3-Hydroxybutanoyl-coa[c] 3-epimerase, EC 5.1.2.3
   (S)-3-hydroxybutanoyl-CoA(4-) ⇌ (R)-3-hydroxybutanoyl-CoA(4-)  (cytosol)
   Genes: ERR2221130.contigs.RAST.CDS.767

2. Acetyl-CoA:acetoacetyl-CoA transferase, reversible, EC 2.8.3.8
   Acetoacetyl-CoA + Acetate ⇌ Acetoacetate + Acetyl-CoA  (cytosol)
   Genes: unknown gene and ERR2221130.contigs.RAST.CDS.1569

3. Acetyl-CoA:butyrate-CoA transferase, reversible, EC 2.8.3.8
   Acetate + Butanoyl-CoA ⇌ Acetyl-CoA + Butyrate  (cytosol)
   Genes: unknown gene and ERR2221130.contigs.RAST.CDS.1569

4. Butyrate kinase, reversible, EC 2.7.2.7
   ATP + Butyrate ⇌ ADP + Butanoyl phosphate  (cytosol)
   Genes: ERR2221130.contigs.RAST.CDS.2673

5. acetolactate decarboxylase, EC 4.1.1.5
   (S)-2-Acetolactate + H+ → (R)-Acetoin + CO2  (cytosol)
   Genes: ERR2221130.contigs.RAST.CDS.1461

6. acyl-CoA dehydrogenase (butanoyl-CoA), EC 1.3.8.1
   crotonoyl-CoA(4-) + H+ + NADH ⇌ Butanoyl-CoA + NAD+  (cytosol)
   Genes: ERR2221130.contigs.RAST.CDS.245

7. succinate-semialdehyde dehydrogenase (NADP), reversible, EC 1.2.1.16
   H2O + NADP+ + Succinic semialdehyde ⇌ 2 H+ + NADPH + Succinate  (cytosol)
   Genes: ERR2221130.contigs.RAST.CDS.2265

Genes: ERR2221130.contigs.RAST.CDS.767, ERR2221130.contigs.RAST.CDS.1569, ERR2221130.contigs.RAST.CDS.1461, ERR2221130.contigs.RAST.CDS.245, ERR2221130.contigs.RAST.CDS.2673, ERR2221130.contigs.RAST.CDS.2265